# Protein biosynthesis > ribosome biogenesis > large ribosomal subunit (LSU) > LSU proteome > component RPL7

Organism: Secale cereale
Source: MapMan bin assignment (PLAZA 5.0)

Genes assigned to this bin (3):
- GWHGASIY010577
- GWHGASIY029200
- GWHGASIY039054

Identifier: 17.1.2.1.5
Parent bin: Protein biosynthesis > ribosome biogenesis > large ribosomal subunit (LSU) > LSU proteome
